Peptidoglycan biosynthesis - Ralstonia insidiosa
KEGG pathway rin00550
Organism: Ralstonia insidiosa (Prokaryotes > Bacteria > Betaproteobacteria > Ralstonia)
Genes are placed on KEGG's reference pathway by orthology. The organism may not use every step.
Class: Metabolism > Glycan biosynthesis and metabolism

[Reactions]
- UDP-N-acetyl-alpha-D-glucosamine => UDP-N-acetyl-3-(1-carboxyvinyl)-D-glucosamine. Phosphoenolpyruvate + UDP-N-acetyl-alpha-D-glucosamine <=> UDP-N-acetyl-3-(1-carboxyvinyl)-D-glucosamine + Orthophosphate (R00660, EC 2.5.1.7). Catalysed by UDP-N-acetylglucosamine 1-carboxyvinyltransferase: murA (ACS15_3313).
- UDP-N-acetyl-3-(1-carboxyvinyl)-D-glucosamine => UDP-N-acetylmuramate. UDP-N-acetylmuramate + NAD+ <=> UDP-N-acetyl-3-(1-carboxyvinyl)-D-glucosamine + NADH + H+ (R03191, EC 1.3.1.98). Catalysed by UDP-N-acetylmuramate dehydrogenase: murB (ACS15_2849).
- UDP-N-acetylmuramate => UDP-N-acetylmuramoyl-L-alanine. ATP + UDP-N-acetylmuramate + L-Alanine <=> ADP + Orthophosphate + UDP-N-acetylmuramoyl-L-alanine (R03193, EC 6.3.2.8). Catalysed by UDP-N-acetylmuramate--alanine ligase: murC (ACS15_3141).
- UDP-N-acetylmuramoyl-L-alanine => UDP-N-acetylmuramoyl-L-alanyl-D-glutamate. ATP + UDP-N-acetylmuramoyl-L-alanine + D-Glutamate <=> ADP + Orthophosphate + UDP-N-acetylmuramoyl-L-alanyl-D-glutamate (R02783, EC 6.3.2.9). Catalysed by UDP-N-acetylmuramoylalanine--D-glutamate ligase: murD (ACS15_3144).
- UDP-N-acetylmuramoyl-L-alanyl-gamma-D-glutamyl-L-lysine + D-Alanyl-D-alanine => UDPMurNAc(oyl-L-Ala-D-gamma-Glu-L-Lys-D-Ala-D-Ala). ATP + UDP-N-acetylmuramoyl-L-alanyl-gamma-D-glutamyl-L-lysine + D-Alanyl-D-alanine <=> ADP + Orthophosphate + UDPMurNAc(oyl-L-Ala-D-gamma-Glu-L-Lys-D-Ala-D-Ala) (R04573, EC 6.3.2.10). Catalysed by UDP-N-acetylmuramoyl-tripeptide--D-alanyl-D-alanine ligase: murF (ACS15_3146).
- UDPMurNAc(oyl-L-Ala-D-gamma-Glu-L-Lys-D-Ala-D-Ala) + di-trans,poly-cis-Undecaprenyl phosphate => MurAc(oyl-L-Ala-D-gamma-Glu-L-Lys-D-Ala-D-Ala)-diphospho-undecaprenol. UDPMurNAc(oyl-L-Ala-D-gamma-Glu-L-Lys-D-Ala-D-Ala) + di-trans,poly-cis-Undecaprenyl phosphate <=> UMP + MurAc(oyl-L-Ala-D-gamma-Glu-L-Lys-D-Ala-D-Ala)-diphospho-undecaprenol (R05629, EC 2.7.8.13). Catalysed by phospho-N-acetylmuramoyl-pentapeptide-transferase: mraY (ACS15_3145).
- MurAc(oyl-L-Ala-D-gamma-Glu-L-Lys-D-Ala-D-Ala)-diphospho-undecaprenol => Undecaprenyl-diphospho-N-acetylmuramoyl-(N-acetylglucosamine)-L-alanyl-gamma-D-glutamyl-L-lysyl-D-alanyl-D-alanine. MurAc(oyl-L-Ala-D-gamma-Glu-L-Lys-D-Ala-D-Ala)-diphospho-undecaprenol + UDP-N-acetyl-alpha-D-glucosamine <=> Undecaprenyl-diphospho-N-acetylmuramoyl-(N-acetylglucosamine)-L-alanyl-gamma-D-glutamyl-L-lysyl-D-alanyl-D-alanine + UDP (R05662, EC 2.4.1.227). Catalysed by UDP-N-acetylglucosamine--N-acetylmuramyl-(pentapeptide) pyrophosphoryl-undecaprenol N-acetylglucosamine transferase: murG (ACS15_3142).
- UDP-N-acetylmuramoyl-L-alanyl-D-glutamate => UDP-N-acetylmuramoyl-L-alanyl-gamma-D-glutamyl-meso-2,6-diaminopimelate. ATP + UDP-N-acetylmuramoyl-L-alanyl-D-glutamate + meso-2,6-Diaminoheptanedioate <=> ADP + Orthophosphate + UDP-N-acetylmuramoyl-L-alanyl-gamma-D-glutamyl-meso-2,6-diaminopimelate (R02788, EC 6.3.2.13). Catalysed by UDP-N-acetylmuramoyl-L-alanyl-D-glutamate--2,6-diaminopimelate ligase: murE (ACS15_3147).
- UDP-N-acetylmuramoyl-L-alanyl-gamma-D-glutamyl-meso-2,6-diaminopimelate + D-Alanyl-D-alanine => UDP-N-acetylmuramoyl-L-alanyl-D-glutamyl-6-carboxy-L-lysyl-D-alanyl-D-alanine. ATP + UDP-N-acetylmuramoyl-L-alanyl-gamma-D-glutamyl-meso-2,6-diaminopimelate + D-Alanyl-D-alanine <=> ADP + Orthophosphate + UDP-N-acetylmuramoyl-L-alanyl-D-glutamyl-6-carboxy-L-lysyl-D-alanyl-D-alanine (R04617, EC 6.3.2.10). Catalysed by UDP-N-acetylmuramoyl-tripeptide--D-alanyl-D-alanine ligase: murF.
- UDP-N-acetylmuramoyl-L-alanyl-D-glutamyl-6-carboxy-L-lysyl-D-alanyl-D-alanine + di-trans,poly-cis-Undecaprenyl phosphate => Undecaprenyl-diphospho-N-acetylmuramoyl-L-alanyl-D-glutamyl-meso-2,6-diaminopimeloyl-D-alanyl-D-alanine. UDP-N-acetylmuramoyl-L-alanyl-D-glutamyl-6-carboxy-L-lysyl-D-alanyl-D-alanine + di-trans,poly-cis-Undecaprenyl phosphate <=> UMP + Undecaprenyl-diphospho-N-acetylmuramoyl-L-alanyl-D-glutamyl-meso-2,6-diaminopimeloyl-D-alanyl-D-alanine (R05630, EC 2.7.8.13). Catalysed by phospho-N-acetylmuramoyl-pentapeptide-transferase: mraY.
- Undecaprenyl-diphospho-N-acetylmuramoyl-L-alanyl-D-glutamyl-meso-2,6-diaminopimeloyl-D-alanyl-D-alanine => Undecaprenyl-diphospho-N-acetylmuramoyl-(N-acetylglucosamine)-L-alanyl-D-glutamyl-meso-2,6-diaminopimeloyl-D-alanyl-D-alanine. Undecaprenyl-diphospho-N-acetylmuramoyl-L-alanyl-D-glutamyl-meso-2,6-diaminopimeloyl-D-alanyl-D-alanine + UDP-N-acetyl-alpha-D-glucosamine <=> Undecaprenyl-diphospho-N-acetylmuramoyl-(N-acetylglucosamine)-L-alanyl-D-glutamyl-meso-2,6-diaminopimeloyl-D-alanyl-D-alanine + UDP (R05032, EC 2.4.1.227). Catalysed by UDP-N-acetylglucosamine--N-acetylmuramyl-(pentapeptide) pyrophosphoryl-undecaprenol N-acetylglucosamine transferase: murG.
- UDP-N-acetyl-3-(1-carboxyvinyl)-D-glucosamine => UDP-N-acetylmuramate. UDP-N-acetylmuramate + NADP+ <=> UDP-N-acetyl-3-(1-carboxyvinyl)-D-glucosamine + NADPH + H+ (R03192, EC 1.3.1.98). Catalysed by UDP-N-acetylmuramate dehydrogenase: murB.
- D-Alanine <=> D-Alanyl-D-alanine. ATP + 2 D-Alanine <=> ADP + Orthophosphate + D-Alanyl-D-alanine (R01150, EC 6.3.2.4). Catalysed by D-alanine-D-alanine ligase: ACS15_3140.
- trans,trans-Farnesyl diphosphate => di-trans,poly-cis-Undecaprenyl diphosphate. trans,trans-Farnesyl diphosphate + 8 Isopentenyl diphosphate <=> di-trans,poly-cis-Undecaprenyl diphosphate + 8 Diphosphate (R06447, EC 2.5.1.31). Catalysed by undecaprenyl diphosphate synthase: uppS (ACS15_1946).
- di-trans,poly-cis-Undecaprenyl diphosphate => di-trans,poly-cis-Undecaprenyl phosphate. di-trans,poly-cis-Undecaprenyl diphosphate + H2O <=> di-trans,poly-cis-Undecaprenyl phosphate + Orthophosphate (R05627, EC 3.6.1.27). Catalysed by undecaprenyl-diphosphatase: uppP (ACS15_0788), ACS15_1802, ACS15_2982; undecaprenyl-diphosphatase: ACS15_3531.

[Other genes on the map]
- mtgA (ACS15_3058): monofunctional biosynthetic peptidoglycan transglycosylase [K03814; EC 2.4.99.28]
- ACS15_3337: penicillin-binding, 1A family protein [K05366; EC 2.4.99.28, 3.4.16.4]
- ftsW (ACS15_3143): cell division protein FtsW [K03588; EC 2.4.99.28]
- mrdB (ACS15_3831): rod shape-determining protein RodA [K05837; EC 2.4.99.28]
- mrdA (ACS15_3832): penicillin-binding protein 2 [K05515; EC 3.4.16.4]
- ACS15_3148: penicillin binding transpeptidase domain protein [K03587; EC 3.4.16.4]
- ACS15_0262: beta-lactamase enzyme family protein [K07258; EC 3.4.16.4]
- dacB (ACS15_0619): D-alanyl-D-alanine carboxypeptidase/D-alanyl-D-alanine-endopeptidase [K07259; EC 3.4.16.4, 3.4.21.-]
